# beta-Alanine metabolism - Chenopodium album (lamb's quarters)
KEGG pathway calb00410
Organism: Chenopodium album (lamb's quarters)
The steps and any description are KEGG's general ones. This genome's genes are matched to them by orthology.
Only part of this genome's gene assignments is listed here.
Class: Metabolism > Metabolism of other amino acids

[Reactions]
Propanoyl-CoA <=> Propenoyl-CoA. Propanoyl-CoA + Oxygen <=> Propenoyl-CoA + Hydrogen peroxide (R12356, EC 1.3.3.6). Catalysed by acyl-CoA oxidase: LOC145558536 (145558536), LOC145561981 (145561981), LOC145562955 (145562955), LOC145567634 (145567634), LOC145567826 (145567826), LOC145587740 (145587740), LOC145593055 (145593055), LOC145596665 (145596665), LOC145597969 (145597969), LOC145598076 (145598076), LOC145600979 (145600979), LOC145619512 (145619512).
3-Hydroxypropionyl-CoA <=> 3-Hydroxypropanoate. 3-Hydroxypropanoate + CoA <=> 3-Hydroxypropionyl-CoA + H2O (R03158, EC 3.1.2.4). Catalysed by 3-hydroxyisobutyryl-CoA hydrolase: LOC145556458 (145556458), LOC145559394 (145559394), LOC145578554 (145578554), LOC145579712 (145579712), LOC145579849 (145579849), LOC145585584 (145585584), LOC145586372 (145586372), LOC145587381 (145587381), LOC145592933 (145592933), LOC145594581 (145594581), LOC145610068 (145610068), LOC145612747 (145612747), LOC145612749 (145612749), LOC145612750 (145612750), LOC145613338 (145613338), LOC145613380 (145613380), LOC145620279 (145620279), LOC145634301 (145634301), LOC145634303 (145634303), LOC145635596 (145635596), LOC145636519 (145636519), LOC145638432 (145638432), LOC145639084 (145639084).
L-Aspartate => beta-Alanine. L-Aspartate <=> beta-Alanine + CO2 (R00489, EC 4.1.1.15). Catalysed by glutamate decarboxylase: LOC145559037 (145559037), LOC145561334 (145561334), LOC145562075 (145562075), LOC145590005 (145590005), LOC145600105 (145600105), LOC145621510 (145621510).
3-Ureidopropionate <=> beta-Alanine. 3-Ureidopropionate + H2O <=> beta-Alanine + CO2 + Ammonia (R00905, EC 3.5.1.6). Catalysed by beta-ureidopropionase: LOC145560478 (145560478).
1,3-Diaminopropane => 3-Aminopropanal. 1,3-Diaminopropane + Oxygen + H2O <=> 3-Aminopropanal + Ammonia + Hydrogen peroxide (R03139, EC 1.4.3.21). Catalysed by primary-amine oxidase: LOC145558581 (145558581), LOC145567011 (145567011), LOC145567482 (145567482), LOC145567511 (145567511), LOC145569479 (145569479), LOC145582041 (145582041), LOC145582795 (145582795), LOC145594714 (145594714), LOC145596582 (145596582), LOC145599080 (145599080), LOC145601838 (145601838), LOC145609163 (145609163), LOC145620513 (145620513), LOC145630591 (145630591), LOC145641138 (145641138).
